Organism: Trifolium pratense
Source: MapMan bin assignment (PLAZA 5.0)

Genes assigned to this bin (4):
TPR.G33821, TPR.G33823, TPR.G33836, TPR.G34064

MapMan bin: RNA biosynthesis > RNA polymerase II-dependent transcription > RNA polymerase-II phosphorylation/dephosphorylation > CTDK-I protein kinase complex > T-class cyclin regulatory component
Identifier: 15.3.2.1.2
Parent bin: RNA biosynthesis > RNA polymerase II-dependent transcription > RNA polymerase-II phosphorylation/dephosphorylation > CTDK-I protein kinase complex
